Organism: Lactuca sativa

Inferred computationally, by protein orthology, from the curated rice pathway; names of forms and residue numbers follow that pathway's proteins.

Steps in order:

Step 1. GA53+O2+alpha-ketoglutarate->GA44+CO2+succinate
Reaction: GA53 + O2 + 2OG → GA44 + CO2 + SUCCA
Compartment: cytosol
Catalysed by: gibberellin 20-oxidase, gibberellin 2-beta-dioxygenase activity (EC 1.14.11.13)
Where:
  GA53 = gibberellin A53
  2OG = 2-oxoglutarate(2-)
  GA44 = gibberellin A44
  SUCCA = succinate(2-)
  gibberellin 20-oxidase = any of Homologues of gibberellin 2-beta-dioxygenase 7 (LOC_OS07G01340.1), Homologues of oxidoreductase (LOC_OS01G09300.1)
  Homologues of gibberellin 2-beta-dioxygenase 7 (LOC_OS07G01340.1) = any of gene-LSAT_1X122260, gene-LSAT_4X58800
  Homologues of oxidoreductase (LOC_OS01G09300.1) = any of gene-LSAT_8X96901, gene-LSAT_7X26261, gene-LSAT_8X96921
Followed by: step 2

Step 2. GA44+alpha-ketoglutarate+O2->GA19+succinate+CO2
Reaction: GA44 + O2 + 2OG → GA19 + CO2 + SUCCA
Compartment: cytosol
Catalysed by: gibberellin 20-oxidase, gibberellin 2-beta-dioxygenase activity (EC 1.14.11.13)
Where:
  GA19 = gibberellin A19
Followed by: step 4, step 3

Step 3. GA19+O2+alpha-ketoglutarate->GA20+CO2+succinate
Reaction: GA19 + O2 + 2OG → GA20 + CO2 + SUCCA
Compartment: cytosol
Where:
  GA20 = gibberellin A20

Step 4. GA19+O2+alpha-ketoglutarate->GA17+succinate+CO2
Reaction: GA19 + O2 + 2OG → GA17 + CO2 + SUCCA
Compartment: cytosol
Catalysed by: gibberellin 20-oxidase, gibberellin 2-beta-dioxygenase activity (EC 1.14.11.13)
Where:
  GA17 = gibberellin A17

Participating genes (5): gene-LSAT_1X122260, gene-LSAT_4X58800, gene-LSAT_7X26261, gene-LSAT_8X96901, gene-LSAT_8X96921

Pathway: Gibberellin biosynthesis III (early C-13 hydroxylation)
Plant Reactome R-LSA-1119294; GO: gibberellin biosynthetic process (GO:0009686)

Part of: Hormone signaling, transport, and metabolism